Phenylalanine metabolism in Actinomyces bowdenii OH5050
Subsystem of AGORA2 Actinomyces bowdenii OH5050, a genome-scale metabolic model of Actinomyces bowdenii OH5050, version 2.01. It holds 9 reactions and 11 genes.

1. 3-deoxy-D-arabino-heptulosonate 7-phosphate synthetase (DDPA), EC 4.1.2.15
   D-Erythrose 4-phosphate + H2O + Phosphoenolpyruvate → 2-Dehydro-3-deoxy-D-arabino-heptonate 7-phosphate + phosphate  (cytosol)
   Genes: unknown gene and Actinomyces_bowdenii_OH5050__.RAST.CDS.706 and unknown gene

2. 3-dehydroquinate synthase (DHQS), EC 4.2.3.4
   2-Dehydro-3-deoxy-D-arabino-heptonate 7-phosphate → 3-Dehydroquinate + phosphate  (cytosol)
   Genes: Actinomyces_bowdenii_OH5050__.RAST.CDS.854

3. 3-dehydroquinate dehydratase, irreversible (DHQTi), EC 4.2.1.10
   3-Dehydroquinate → 3-Dehydroshikimate + H2O  (cytosol)
   Genes: Actinomyces_bowdenii_OH5050__.RAST.CDS.2494

4. shikimate dehydrogenase (SHK3Dr), EC 1.1.1.25
   3-Dehydroshikimate + H+ + NADPH ⇌ NADP+ + Shikimate  (cytosol)
   Genes: Actinomyces_bowdenii_OH5050__.RAST.CDS.852 or Actinomyces_bowdenii_OH5050__.RAST.CDS.1973

5. L-arogenate:2-oxoglutarate aminotransferase (LARGNAT), EC 2.6.1.57
   L-Arogenate + Oxaloacetate ⇌ L-aspartate + Prephenate  (cytosol)
   Genes: Actinomyces_bowdenii_OH5050__.RAST.CDS.1373

6. prephenate dehydratase (PPNDH), EC 4.2.1.51
   H+ + Prephenate → CO2 + H2O + keto-phenylpyruvate  (cytosol)
   Genes: Actinomyces_bowdenii_OH5050__.RAST.CDS.1539

7. Phenylalanine Transaminase (PHETA1), EC 2.6.1.1, 2.6.1.42, 2.6.1.5, 2.6.1.57, 2.6.1.58, 2.6.1.9
   2-Oxoglutarate + L-phenylalanine ⇌ L-glutamate + keto-phenylpyruvate  (cytosol)
   Genes: (Actinomyces_bowdenii_OH5050__.RAST.CDS.2440 and Actinomyces_bowdenii_OH5050__.RAST.CDS.1373) or Actinomyces_bowdenii_OH5050__.RAST.CDS.2221

8. 3-phosphoshikimate 1-carboxyvinyltransferase (PSCVT), EC 2.5.1.19
   Phosphoenolpyruvate + Shikimate 5-phosphate ⇌ 5-O-(1-Carboxyvinyl)-3-phosphoshikimate + phosphate  (cytosol)
   Genes: Actinomyces_bowdenii_OH5050__.RAST.CDS.568

9. chorismate synthase (CHORS), EC 4.2.3.5
   5-O-(1-Carboxyvinyl)-3-phosphoshikimate → chorismate + phosphate  (cytosol)
   Genes: Actinomyces_bowdenii_OH5050__.RAST.CDS.853